Regulon: Bostr.10058s0036 targets
Species: Boechera stricta
Database: PlantRegMap
Method: promoter motif matches that lie in conserved elements or pass the FunTFBS conservation filter

Targets with a functional binding site (FunTFBS) (11):
Bostr.0556s0290, Bostr.10199s0115, Bostr.15774s0281, Bostr.19424s0996, Bostr.20903s0196, Bostr.22252s0262, Bostr.25993s0525, Bostr.26833s0280, Bostr.28625s0092, Bostr.4825s0015, Bostr.7200s0047

Targets with a motif in a conserved element (47):
Bostr.0556s0761 Bostr.0568s0165 Bostr.0568s0262 Bostr.0568s0263 Bostr.0568s0491 Bostr.10040s0147 Bostr.10064s0004 Bostr.10064s0046 Bostr.10064s0047 Bostr.1040s0075 Bostr.12659s0176 Bostr.12659s0412 Bostr.14419s0067 Bostr.15654s0046 Bostr.19046s0024 Bostr.19046s0025 Bostr.19424s0815 Bostr.19424s1097 Bostr.20055s0067 Bostr.20903s0143 Bostr.2128s0107 Bostr.22252s0214 Bostr.23794s0310 Bostr.23794s0316 Bostr.24513s0176
Bostr.2570s0134 Bostr.25993s0191 Bostr.25993s0449 Bostr.2618s0066 Bostr.26326s0084 Bostr.26833s0493 Bostr.26833s0880 Bostr.26959s0039 Bostr.2902s0331 Bostr.30275s0366 Bostr.3288s0181 Bostr.3359s0077 Bostr.4824s0006 Bostr.5325s0026 Bostr.6251s0025 Bostr.7128s0019 Bostr.7128s0099 Bostr.7867s0619 Bostr.7867s0645 Bostr.7867s1247 Bostr.7867s1522 Bostr.9600s0033
